MapMan bin: Cell wall organisation > pectin > rhamnogalacturonan I > modification and degradation > beta-galactosidase (BGAL)
Species: Brassica rapa
Database: MapMan bin assignment (PLAZA 5.0)
Identifier: 21.3.2.2.3
Parent bin: Cell wall organisation > pectin > rhamnogalacturonan I > modification and degradation

Genes assigned to this bin (32):
BraA05t21383Z BraA01t00233Z BraA07t29608Z BraA06t23659Z BraA01t01697Z BraA02t09223Z BraA03t14721Z BraA07t30194Z BraA10t42956Z BraA10t44008Z BraA02t05959Z BraA07t28965Z BraA05t22374Z BraA07t30290Z BraA07t28231Z BraA03t15486Z BraA03t13729Z BraA07t28295Z BraA06t27763Z BraA01t04022Z BraA07t30104Z BraA01t03815Z BraA04t18034Z BraA03t15400Z BraA01t00340Z
BraA07t30074Z BraA03t10621Z BraA03t11851Z BraA08t32628Z BraA06t25991Z BraA04t16368Z BraA07t30639Z
